Organism: Planococcus versutus. Proteins placed by automatic annotation (unreviewed entries).

Sub-pathway: 2-oxobutanoate from L-threonine
Step 1 of 1: threonine ammonia-lyase (EC 4.3.1.19). Genes: ilvA (I858_015965, A0A1B1S5M7)
  L-threonine = 2-oxobutanoate + NH4(+) [RHEA:22108]

Sub-pathway: L-isoleucine from 2-oxobutanoate
Step 1 of 4: acetolactate synthase (EC 2.2.1.6). Genes: I858_007235 (A0A1B1S0U2), I858_007240 (A0A1B1S0V3)
  2 pyruvate + H(+) = (2S)-2-acetolactate + CO2 [RHEA:25249]
Step 2 of 4: ketol-acid reductoisomerase (NADP(+)) (EC 1.1.1.86); ketol-acid reductoisomerase [NAD(P)(+)] (EC 1.1.1.383). Genes: ilvC (I858_007230, A0A1B1S0U0)
  (2R)-2,3-dihydroxy-3-methylbutanoate + NADP(+) = (2S)-2-acetolactate + NADPH + H(+) [RHEA:22068]
  (2R,3R)-2,3-dihydroxy-3-methylpentanoate + NADP(+) = (S)-2-ethyl-2-hydroxy-3-oxobutanoate + NADPH + H(+) [RHEA:13493]
Step 3 of 4: dihydroxy-acid dehydratase (EC 4.2.1.9). Genes: ilvD (I858_003560, A0A1B1RYV5)
  (2R,3R)-2,3-dihydroxy-3-methylpentanoate = (S)-3-methyl-2-oxopentanoate + H2O [RHEA:27694]
  (2R)-2,3-dihydroxy-3-methylbutanoate = 3-methyl-2-oxobutanoate + H2O [RHEA:24809]
Step 4 of 4: branched-chain-amino-acid transaminase (EC 2.6.1.42). Genes: ilvE (I858_007245, A0A1B1S0U4)
  L-leucine + 2-oxoglutarate = 4-methyl-2-oxopentanoate + L-glutamate [RHEA:18321]
  L-isoleucine + 2-oxoglutarate = (S)-3-methyl-2-oxopentanoate + L-glutamate [RHEA:24801]
  L-valine + 2-oxoglutarate = 3-methyl-2-oxobutanoate + L-glutamate [RHEA:24813]
Step 4 of 4: branched-chain-amino-acid transaminase (EC 2.6.1.42). Genes: I858_008110 (A0A1B1S181)
  L-isoleucine + 2-oxoglutarate = (S)-3-methyl-2-oxopentanoate + L-glutamate [RHEA:24801]
  L-leucine + 2-oxoglutarate = 4-methyl-2-oxopentanoate + L-glutamate [RHEA:18321]
  L-valine + 2-oxoglutarate = 3-methyl-2-oxobutanoate + L-glutamate [RHEA:24813]

Pathway: L-isoleucine biosynthesis (amino-acid biosynthesis) in Planococcus versutus.
